UDP-alpha-D-xylose biosynthesis in Christiangramia fulva

Class: Nucleotide-sugar biosynthesis. Proteins placed by automatic annotation (unreviewed entries).

Other members. Genes: C7S20_05995 (A0A2R3Z3K5), C7S20_08395 (A0A2R3Z4Z1)
